Tricarboxylic acid cycle in Steroidobacter denitrificans

Class: Carbohydrate metabolism. Proteins placed by automatic annotation (unreviewed entries).

Sub-pathway: isocitrate from oxaloacetate
Step 1 of 2: citrate synthase (unknown stereospecificity) (EC 2.3.3.16); citrate (Si)-synthase (EC 2.3.3.1). Genes: gltA (ACG33_14495, A0A127FCZ5)
  oxaloacetate + acetyl-CoA + H2O = citrate + CoA + H(+) [RHEA:16845]
Step 2 of 2: aconitate hydratase (EC 4.2.1.3). Genes: acnA (ACG33_08210, A0A127FBV4)
  citrate = D-threo-isocitrate [RHEA:10336]

Sub-pathway: succinate from succinyl-CoA (ligase route)
Step 1 of 1: succinate--CoA ligase (ADP-forming) (EC 6.2.1.5); succinate--CoA ligase (GDP-forming) (EC 6.2.1.4). Genes: sucC (ACG33_11980, A0A127FBK8), sucD (ACG33_11975, A0A127FDQ3)
  succinate + ATP + CoA = succinyl-CoA + ADP + phosphate [RHEA:17661]
  GTP + succinate + CoA = succinyl-CoA + GDP + phosphate [RHEA:22120]

Sub-pathway: fumarate from succinate (eukaryal route)
Step 1 of 1: succinate dehydrogenase (EC 1.3.5.1). Genes: ACG33_09425 (A0A127FCD8)
  a quinone + succinate = fumarate + a quinol [RHEA:40523]

Sub-pathway: (S)-malate from fumarate
Step 1 of 1: fumarate hydratase (EC 4.2.1.2). Genes: fumC (ACG33_08190, A0A127F9I4)
  (S)-malate = fumarate + H2O [RHEA:12460]

Not placed at a step:
Other members. Genes: ACG33_09430 (A0A127FCG4)
